Organism: Bythopirellula polymerisocia. Proteins placed by automatic annotation (unreviewed entries).

Member: glucose-1-phosphate adenylyltransferase (EC 2.7.7.27). Genes: glgC_2 (Pla144_16780, A0A5C6CUY3), glgC_1 (Pla144_01270, A0A5C6D0T1)
  alpha-D-glucose 1-phosphate + ATP + H(+) = ADP-alpha-D-glucose + diphosphate [RHEA:12120]
Member: starch synthase (EC 2.4.1.21). Genes: glgA_1 (Pla144_03030, A0A5C6D011)
  [(1->4)-alpha-D-glucosyl](n) + ADP-alpha-D-glucose = [(1->4)-alpha-D-glucosyl](n+1) + ADP + H(+) [RHEA:18189]
Other members. Genes: glgB (Pla144_29870, A0A5C6CNU3), glgC_3 (Pla144_18330, A0A5C6CUA2)

Pathway: glycogen biosynthesis (glycan biosynthesis) in Bythopirellula polymerisocia.
